Organism: Secale cereale

Inferred computationally, by protein orthology, from the curated rice pathway; names of forms and residue numbers follow that pathway's proteins.

Steps, following the curated links (steps without a link are placed after those that make their inputs):

Step 1. G3P from DHAP
Equation: DHAP + H+ + NAD(P)H => G3P + NAD(P)+
Location: cytosol
Where:
  DHAP = glycerone phosphate(2-)
  G3P = sn-glycerol 3-phosphate(2-)

Step 2. Synthesis of 1-acyl-sn-glycerol-3-phosphate
Equation: G3P + acyl-CoA => 1-acyl LPA + CoA-SH
Location: cytosol
Catalyst: SECCE2Rv1G0089470 [endoplasmic reticulum membrane], glycerol-3-phosphate O-acyltransferase activity (EC 2.3.1.15)
Where:
  1-acyl LPA = 1-acyl-sn-glycerol 3-phosphate
  CoA-SH = coenzyme A(4-)

Step 3. Synthesis of phosphatidic acid
Equation: 1-acyl LPA + acyl-CoA => PA + CoA-SH
Location: cytosol
Catalyst: SECCEUnv1G0544220 [endoplasmic reticulum membrane], 1-acylglycerol-3-phosphate O-acyltransferase activity (EC 2.3.1.51)
Where:
  PA = phosphatidate(2-)
Next: step 4

Step 4. CDP-DAG synthesis
Equation: CTP [cytosol] + PA [cytosol] => CDP-DAG [endoplasmic reticulum membrane] + PPi [cytosol]
Catalyst: Phosphatidate cytidylyltransferase [endoplasmic reticulum membrane], phosphatidate cytidylyltransferase activity (EC 2.7.7.41)
Where:
  CDP-DAG = CDP-diacylglycerol(2-)
  Phosphatidate cytidylyltransferase = any of Homologues of phosphatidate cytidylyltransferase, SECCE5Rv1G0319860
  Homologues of phosphatidate cytidylyltransferase = any of SECCE3Rv1G0189670, SECCE1Rv1G0000960
Next: step 5
Leads on, in another pathway, to: CDP-diacylglycerol+glycerol-3-phosphate-->phosphatidylglycerol phosphate+CMP

Step 5. Synthesis of phosphatidylserine
Equation: L-Ser [cytosol] + CDP-DAG [endoplasmic reticulum membrane] => CMP [cytosol] + PS [endoplasmic reticulum membrane]
Catalyst: CDP-DAG-serine O-phosphatidyltransferase [endoplasmic reticulum membrane], CDP-diacylglycerol-serine O-phosphatidyltransferase activity (EC 2.7.8.8)
Where:
  L-Ser = L-serine zwitterion
  CMP = cytidine 5'-monophosphate(2-)
  PS = 3-sn-phosphatidyl-L-serine
  CDP-DAG-serine O-phosphatidyltransferase = any of SECCE1Rv1G0054590, SECCE3Rv1G0143470

Step 6. Decarboxylation of phosphatidylserine
Equation: PS [mitochondrial inner membrane] => PE [mitochondrial inner membrane] + CO2 [mitochondrial matrix]
Catalyst: Phosphatidylserine decarboxylase [mitochondrial inner membrane], phosphatidylserine decarboxylase activity (EC 4.1.1.65)
Where:
  PE = phosphatidylethanolamine zwitterion
  Phosphatidylserine decarboxylase = any of SECCE5Rv1G0373860, SECCEUnv1G0537120

Step 7. Synthesis of 1-acyl-sn-glycerol-3-phosphate
Equation: acyl-CoA [chloroplast stroma] + G3P [chloroplast stroma] => 1-acyl-sn-glycerol-3-phosphate [chloroplast envelope] + CoA-SH [chloroplast stroma]
Catalyst: SECCE1Rv1G0030030 [chloroplast stroma], glycerol-3-phosphate O-acyltransferase activity (EC 2.3.1.15)

Step 8. Synthesis of phosphatidic acid
Equation: 1-acyl-sn-glycerol-3-phosphate [chloroplast envelope] + acyl-CoA [chloroplast stroma] => PA [chloroplast envelope] + CoA-SH [chloroplast stroma]
Catalyst: 1-acylglycerol-3-phosphate O-acyltransferase [chloroplast envelope], 1-acylglycerol-3-phosphate O-acyltransferase activity (EC 2.3.1.51)
Where:
  1-acylglycerol-3-phosphate O-acyltransferase = any of SECCE1Rv1G0026810, SECCE1Rv1G0045890

Step 9. DHAP from G3P
Equation: G3P + NAD(P)+ => DHAP + H+ + NAD(P)H
Location: cytosol
Catalyst: Glycerol-3-phosphate dehydrogenase, glycerol-3-phosphate dehydrogenase [NAD(P)+] activity (EC 1.1.1.94)
Where:
  Glycerol-3-phosphate dehydrogenase = any of SECCE6Rv1G0437640, SECCE3Rv1G0193840, SECCE1Rv1G0044470, SECCE6Rv1G0429050

Genes (16): SECCE1Rv1G0000960, SECCE1Rv1G0026810, SECCE1Rv1G0030030, SECCE1Rv1G0044470, SECCE1Rv1G0045890, SECCE1Rv1G0054590, SECCE2Rv1G0089470, SECCE3Rv1G0143470, SECCE3Rv1G0189670, SECCE3Rv1G0193840, SECCE5Rv1G0319860, SECCE5Rv1G0373860, SECCE6Rv1G0429050, SECCE6Rv1G0437640, SECCEUnv1G0537120, SECCEUnv1G0544220

Name of the pathway: Phospholipid biosynthesis I
Plant Reactome R-SCR-1119402; GO: phospholipid biosynthetic process (GO:0008654)

Parent pathway: Fatty acid and lipid metabolism